One subsystem of AGORA2 Bacteroides thetaiotaomicron ERR1022459, a genome-scale metabolic model of Bacteroides thetaiotaomicron ERR1022459, version 2.01: 24 reactions and 6 genes.

- Arabinotriose + 2 H2O → 3 L-arabinose in the periplasm. arabinotriose arabinosidase, periplasmatic, no gene assigned.
- Arabinan + 100 H2O → 97 L-arabinose + D-Galactose + 2 D-Galacturonate + L-Rhamnose in the periplasm. Arabinan degradation, extracellular, periplasmatic, no gene assigned.
- Larch arabinogalactan + 659 H2O → 92 L-arabinose + 552 D-Galactose + 15 D-glucuronate + 15 H+ in the periplasm. Arabinogalactan degradation by beta-galactosidase, endo-arabinofuranosidase and beta-glucuronidase, extracellular/periplasmatic,... <Preview truncated at 128 characters>, no gene assigned.
- Arabinoxylan + 53 H2O → 18 L-arabinose + 3 D-Galactose + 3 D-glucose + 30 aldehydo-D-xylose in the periplasm. Arabinoxylan degradation, gut microbiota specific, periplasmatic, no gene assigned.
- Dextran 40, 1,6-alpha-D-Glucan + 40 H2O → 40 Maltose in the periplasm. alpha-dextrin endo-1,6-alpha-glucosidase/ pullulanase, periplasmatic, no gene assigned.
- H2O + Levanbiose → 2 D-Fructose in the cytosol. Intracellular endofructanase, no gene assigned.
- Galactan (ECMDB21653) + 4 H2O → 4 D-Galactose in the periplasm. Beta-galactosidase (galactan), assumed extracellular, periplasmatic, no gene assigned.
- 100 H2O + Homogalacturonan, 100 galacturonate residues. Assumed to be methylated/ acetylated in every 5th residue. Citrus HG consists of 7... <Preview truncated at 128 characters> → 20 Acetate + 100 D-Galacturonate + 20 methanol in the periplasm. Homogalacturonan degradation (citrus HG, 100 residues), periplasmatic, no gene assigned.
- 25 H2O + Chicory inulin → 25 D-Fructose + Kestopentaose (4 fru, 1 glc inulin-type fructo-oligosaccharide) in the periplasm. Inulin degradation, extracellular, periplasmatic, no gene assigned.
- 249 H2O + Levan, 1000 fructose units → 250 Levantetraose in the periplasm. Extracellular levanase, periplasmatic, no gene assigned.
- H2O + Levantetraose → D-Fructose + Levantriose in the periplasm. Extracellular levanase, periplasmatic, no gene assigned.
- H2O + Levantriose → D-Fructose + Levanbiose in the periplasm. Extracellular levanase, periplasmatic, no gene assigned.
- H2O + Levanbiose → 2 D-Fructose in the periplasm. Extracellular levanase, periplasmatic, no gene assigned.
- Pectic galactan (potato), gal: arab-L: rmn: galur = 78: 9: 4: 9 (www.megazyme.com). Assumed to consist of 100 sugars per macromo... <Preview truncated at 128 characters> [extracellular space] ⇌ Pectic galactan (potato), gal: arab-L: rmn: galur = 78: 9: 4: 9 (www.megazyme.com). Assumed to consist of 100 sugars per macromo... <Preview truncated at 128 characters> [periplasm]. Pectic galactan (potato) diffusion periplasmatic, no gene assigned.
- 99 H2O + Pectic galactan (potato), gal: arab-L: rmn: galur = 78: 9: 4: 9 (www.megazyme.com). Assumed to consist of 100 sugars per macromo... <Preview truncated at 128 characters> → 2 Acetate + 9 L-arabinose + 78 D-Galactose + 9 D-Galacturonate + 2 methanol + 4 L-Rhamnose in the periplasm. Pectic galactan (potato) degradation, extracellular, periplasmatic, no gene assigned.
- 390 H2O + H+ + pectins → 390 D-Galacturonate + 195 methanol in the periplasm. Pectin degradation, periplasmatic, no gene assigned.
- 52 H2O + Wine rhamnogalacturonan II, MW ~ 5-10 kDa, 37% galur, 16% rmn, 3% fuc-L, 11% arab-L, 6% gal, 5% glcur, 4% 2omfuc, 3% 2omxyl, 6% ... <Preview truncated at 128 characters> → 2 2-o-methylfucose (rare sugar in rhamnogalacturonan II) + 2 2-O-methylxylose (rare sugar in rhamnogalacturonan II) + 2 3-deoxy-d-lyxo-heptulosaric acid (rare sugar in rhamnogalacturonan II) + Aceric acid (3-C-carboxy-5-deoxy-l-xylose) (rare sugar in rhamnogalacturonan II) + 3 D-Apiose (rare sugar in rhamnogalacturonan II) + 6 L-arabinose + 2 L-fucose + 3 D-Galactose + 19 D-Galacturonate + 3 D-glucuronate + 2 3-Deoxy-D-manno-2-octulosonate + 8 L-Rhamnose in the periplasm. Rhamnogalacturonan II degradation, extracellular, periplasmatic, no gene assigned.
- 979 H2O + Potato rhamnogalacturonan I, MW assumed ~200000, 62 galur, 20 rmn, 12 gal, 3 arab-L, 1 xyl-D (www.megazyme.com, PMID: 16661590) → 30 L-arabinose + 120 D-Galactose + 620 D-Galacturonate + 200 L-Rhamnose + 10 aldehydo-D-xylose in the periplasm. Rhamnogalacturonan I degradation, extracellular, periplasmatic, no gene assigned.
- H2O + Stachyose ⇌ D-Galactose + Raffinose in the cytosol. a-galactosidase (stachyose) (EC 3.2.1.22), encoded by ERR1022459.contigs.RAST.CDS.5122 or ERR1022459.contigs.RAST.CDS.4759 or ERR1022459.contigs.RAST.CDS.4801 or ERR1022459.contigs.RAST.CDS.813 or ERR1022459.contigs.RAST.CDS.4757. MetaNetX MNXR35877.
- H2O + Raffinose → D-Galactose + Sucrose in the cytosol. Raffinose galactohydrolase (EC 3.2.1.22), encoded by ERR1022459.contigs.RAST.CDS.4759 or ERR1022459.contigs.RAST.CDS.4801 or ERR1022459.contigs.RAST.CDS.5122 or ERR1022459.contigs.RAST.CDS.813 or ERR1022459.contigs.RAST.CDS.4757. MetaNetX MNXR32322.
- H2O + Sucrose → D-Fructose + D-glucose in the cytosol. sucrose hydrolyzing enzyme (EC 3.2.1.26), no gene assigned. MetaNetX MNXR93687.
- H2O + Raffinose → D-Fructose + Melibiose in the cytosol. raffinose hydrolyzing enzyme (EC 3.2.1.26), encoded by ERR1022459.contigs.RAST.CDS.1348. MetaNetX MNXR84097.
- H2O + Melibiose → D-Galactose + D-glucose in the cytosol. a-galactosidase (melibiose) (EC 3.2.1.22), encoded by ERR1022459.contigs.RAST.CDS.813 or ERR1022459.contigs.RAST.CDS.4801 or ERR1022459.contigs.RAST.CDS.4759 or ERR1022459.contigs.RAST.CDS.5122 or ERR1022459.contigs.RAST.CDS.4757. MetaNetX MNXR93706.
- 4 H2O + Xylooligosaccharide, xylotetraose → 4 aldehydo-D-xylose in the cytosol. Xylotetraose degradation, no gene assigned.

Genes: ERR1022459.contigs.RAST.CDS.813, ERR1022459.contigs.RAST.CDS.4801, ERR1022459.contigs.RAST.CDS.4759, ERR1022459.contigs.RAST.CDS.5122, ERR1022459.contigs.RAST.CDS.4757, ERR1022459.contigs.RAST.CDS.1348

Subsystem: Plant polysaccharide degradation